A KEGG organism pathway
Organism: Williamsoniiplasma somnilux (Prokaryotes > Bacteria > Mycoplasmatota > Williamsoniiplasma)
The steps and any description are KEGG's general ones. This genome's genes are matched to them by orthology.

[Reactions]
* Phosphatidate => CDP-diacylglycerol. CTP + Phosphatidate <=> Diphosphate + CDP-diacylglycerol (R01799, EC 2.7.7.41). Catalysed by phosphatidate cytidylyltransferase: cdsA (ESOMN_v1c03020).
* sn-Glycerol 3-phosphate <=> Glycerone phosphate. sn-Glycerol 3-phosphate + NAD+ <=> Glycerone phosphate + NADH + H+ (R00842, EC 1.1.1.94). Catalysed by glycerol-3-phosphate dehydrogenase (NAD(P)+): gpsA (ESOMN_v1c04570).
* 1-Acyl-sn-glycerol 3-phosphate => Phosphatidate. Phosphatidate + CoA <=> 1-Acyl-sn-glycerol 3-phosphate + Acyl-CoA (R02241, EC 2.3.1.51). Catalysed by 1-acyl-sn-glycerol-3-phosphate acyltransferase: plsC (ESOMN_v1c02980).
* sn-Glycerol 3-phosphate <=> Glycerone phosphate. sn-Glycerol 3-phosphate + NADP+ <=> Glycerone phosphate + NADPH + H+ (R00844, EC 1.1.1.94). Catalysed by glycerol-3-phosphate dehydrogenase (NAD(P)+): gpsA.
* sn-Glycerol 3-phosphate <=> Glycerone phosphate. sn-Glycerol 3-phosphate + Oxygen <=> Glycerone phosphate + Hydrogen peroxide (R00846, EC 1.1.3.21). Catalysed by glycerol-3-phosphate oxidase: glpO (ESOMN_v1c00410).
* sn-Glycerol 3-phosphate => 1-Acyl-sn-glycerol 3-phosphate. Acyl phosphate + sn-Glycerol 3-phosphate <=> 1-Acyl-sn-glycerol 3-phosphate + Orthophosphate (R12241, EC 2.3.1.275). Catalysed by acyl phosphate:glycerol-3-phosphate acyltransferase: plsY (ESOMN_v1c03680).
* CDP-diacylglycerol => Phosphatidylglycerophosphate. CDP-diacylglycerol + sn-Glycerol 3-phosphate <=> CMP + Phosphatidylglycerophosphate (R01801, EC 2.7.8.5). Catalysed by CDP-diacylglycerol---glycerol-3-phosphate 3-phosphatidyltransferase: pgsA (ESOMN_v1c00720).
* Phosphatidylglycerol => Cardiolipin. 2 Phosphatidylglycerol <=> Cardiolipin + Glycerol (R07390, EC 2.7.8.-). Catalysed by cardiolipin synthase A/B: cls (ESOMN_v1c01080).

The pathway described above: Glycerophospholipid metabolism - Williamsoniiplasma somnilux
KEGG pathway esx00564
Class: Metabolism > Lipid metabolism
